Organism: Salvia miltiorrhiza Bunge
Source: RedsageCyc enzyme list, placed on PMN pathways by enzyme name (computationally predicted pathway/genome database)

Reactions in order:
1. UDP-α-D-xylose + a (1→4)-β-D-xylan => UDP + a (1→4)-β-D-xylan (EC 2.4.2.24)
   enzyme: alpha-xylosyltransferase, encoded by SMIL_00015031, SMIL_00013782, SMIL_00000314, SMIL_00018231, SMIL_00016343, SMIL_00016397, SMIL_00022721, SMIL_00000848, SMIL_00017207, SMIL_00017208, SMIL_00018079, SMIL_00016470, SMIL_00010455
2. UDP-α-D-glucuronate + a (1→4)-β-D-xylan => a glucuronoxylan + UDP (EC 2.4.1)
   no enzyme is linked to this step in the database
3. UDP-β-L-arabinopyranose + a (1→4)-β-D-xylan => an arabinoxylan + UDP (EC 2.4.2)
   no enzyme is linked to this step in the database
   follows step 1

Genes (13): SMIL_00015031, SMIL_00013782, SMIL_00000314, SMIL_00018231, SMIL_00016343, SMIL_00016397, SMIL_00022721, SMIL_00000848, SMIL_00017207, SMIL_00017208, SMIL_00018079, SMIL_00016470, SMIL_00010455

Pathway name: xylan biosynthesis

Identifier: PWY-5800
Pathway class: Secondary Cell Wall
Linked pathways: UDP-α-D-xylose -> UDP-α-D-xylose biosynthesis
Evidence in the reference record: experimental
References: PMID 17944810

Summary (from the reference record of this pathway):
Xylans are a major group of hemicellulose present in the plant cell wall especially in the secondary cell wall and considered to be the second most abundant biopolymer in the plant kingdom. They consist of an β-(1- 4) linked D-xylosyl back bone partially substituted on C2 or C3 position with α- linked L-arabinose or acetyl esters or 4-O-methyl D-glucuronate or D-glucuronate. The ratio and type of substitution vary from plant to plant and even between cell types with in the same plant. While the primary cell walls of dicot plants have α-D-glucuronate (GlcA) and/or 4-O-methyl-α-D-glucuronate (4-O-Me-GlcA) residues as at O-2 of one out of every 6 to 12 xylosyl residue, the xylans in primary walls of grasses have abundant α-L-arabinofuranosyl side chains attached through (1-3) and (1-2) linkages and have only a small amount of glucuronosyl side chains[PMID 11469588].
